# Cationic antimicrobial peptide (CAMP) resistance - Dactylosporangium aurantiacum
KEGG pathway daur01503
Organism: Dactylosporangium aurantiacum (Prokaryotes > Bacteria > Actinomycetota > Dactylosporangium)
Genes are placed on KEGG's reference pathway by orthology. The organism may not use every step.
Class: Human Diseases > Drug resistance: antimicrobial

## Genes
- Daura_51395: N-acetylmuramoyl-L-alanine amidase [K01448; EC 3.5.1.28]
- Daura_50930: peptidylprolyl isomerase [K03767; EC 5.2.1.8]
